Organism: Lactococcus termiticola. Proteins placed by automatic annotation (unreviewed entries).

Member: beta-ketoacyl-[acyl-carrier-protein] synthase III (EC 2.3.1.180). Genes: fabH (NtB2_00281, A0A2R5HIL2)
  malonyl-[ACP] + acetyl-CoA + H(+) = 3-oxobutanoyl-[ACP] + CO2 + CoA [RHEA:12080]
Member: 3-oxoacyl-[acyl-carrier-protein] reductase (EC 1.1.1.100). Genes: fabG_1 (NtB2_00284, A0A2R5HDN7)
  a (3R)-hydroxyacyl-[ACP] + NADP(+) = a 3-oxoacyl-[ACP] + NADPH + H(+) [RHEA:17397]
Member: beta-ketoacyl-[acyl-carrier-protein] synthase I (EC 2.3.1.41); beta-ketoacyl-[acyl-carrier-protein] synthase II (EC 2.3.1.179). Genes: fabB (NtB2_00286, A0A2R5HFS0)
  a fatty acyl-[ACP] + malonyl-[ACP] + H(+) = a 3-oxoacyl-[ACP] + holo-[ACP] + CO2 [RHEA:22836]
  (9Z)-hexadecenoyl-[ACP] + malonyl-[ACP] + H(+) = 3-oxo-(11Z)-octadecenoyl-[ACP] + holo-[ACP] + CO2 [RHEA:55040]
Other members. Genes: accB (NtB2_00287, A0A2R5HED1), acpP (NtB2_00282, A0A2R5HJ41)

Pathway: fatty acid biosynthesis (lipid metabolism) in Lactococcus termiticola.
